Peptidoglycan biosynthesis in Actinocatenispora thailandica

Class: Cell wall biogenesis. Proteins placed by automatic annotation (unreviewed entries).

Member: D-alanine--D-alanine ligase (EC 6.3.2.4). Genes: ddl (Athai_15820, A0A7R7DLU1), ddlA_1 (Athai_22370, A0A7R7DN04), ddlA_2 (Athai_63890, A0A7R7I0R5)
  2 D-alanine + ATP = D-alanyl-D-alanine + ADP + phosphate + H(+) [RHEA:11224]
Member: UDP-N-acetylmuramate dehydrogenase (EC 1.3.1.98). Genes: murB (Athai_00750, A0A7R7HU97)
  UDP-N-acetyl-alpha-D-muramate + NADP(+) = UDP-N-acetyl-3-O-(1-carboxyvinyl)-alpha-D-glucosamine + NADPH + H(+) [RHEA:12248]
Member: glutamate racemase (EC 5.1.1.3). Genes: murI (Athai_51040, A0A7R7DTR4)
  L-glutamate = D-glutamate [RHEA:12813]
Member: UDP-N-acetylmuramoyl-L-alanine--D-glutamate ligase (EC 6.3.2.9). Genes: murD (Athai_24590, A0A7R7HWN1)
  UDP-N-acetyl-alpha-D-muramoyl-L-alanine + D-glutamate + ATP = UDP-N-acetyl-alpha-D-muramoyl-L-alanyl-D-glutamate + ADP + phosphate + H(+) [RHEA:16429]
Member: UDP-N-acetylglucosamine 1-carboxyvinyltransferase (EC 2.5.1.7). Genes: murA_1 (Athai_35600, A0A7R7DQT1)
  phosphoenolpyruvate + UDP-N-acetyl-alpha-D-glucosamine = UDP-N-acetyl-3-O-(1-carboxyvinyl)-alpha-D-glucosamine + phosphate [RHEA:18681]
Member: UDP-N-acetylmuramate--L-alanine ligase (EC 6.3.2.8). Genes: murC (Athai_24620, A0A7R7DNF0)
  UDP-N-acetyl-alpha-D-muramate + L-alanine + ATP = UDP-N-acetyl-alpha-D-muramoyl-L-alanine + ADP + phosphate + H(+) [RHEA:23372]
Member: UDP-N-acetylmuramoyl-L-alanyl-D-glutamate--2,6-diaminopimelate ligase (EC 6.3.2.13). Genes: murE (Athai_24560, A0A7R7HWJ6)
  UDP-N-acetyl-alpha-D-muramoyl-L-alanyl-D-glutamate + meso-2,6-diaminopimelate + ATP = UDP-N-acetyl-alpha-D-muramoyl-L-alanyl-gamma-D-glutamyl-meso-2,6-diaminopimelate + ADP + phosphate + H(+) [RHEA:23676]
Member: UDP-N-acetylmuramoyl-tripeptide--D-alanyl-D-alanine ligase (EC 6.3.2.10). Genes: murF (Athai_24570, A0A7R7HXD1)
  D-alanyl-D-alanine + UDP-N-acetyl-alpha-D-muramoyl-L-alanyl-gamma-D-glutamyl-meso-2,6-diaminopimelate + ATP = UDP-N-acetyl-alpha-D-muramoyl-L-alanyl-gamma-D-glutamyl-meso-2,6-diaminopimeloyl-D-alanyl-D-alanine + ADP + phosphate + H(+) [RHEA:28374]
Member: phospho-N-acetylmuramoyl-pentapeptide-transferase (EC 2.7.8.13). Genes: mraY (Athai_24580, A0A7R7DNY4)
  UDP-N-acetyl-alpha-D-muramoyl-L-alanyl-gamma-D-glutamyl-meso-2,6-diaminopimeloyl-D-alanyl-D-alanine + di-trans,octa-cis-undecaprenyl phosphate = di-trans,octa-cis-undecaprenyl diphospho-N-acetyl-alpha-D-muramoyl-L-alanyl-D-glutamyl-meso-2,6-diaminopimeloyl-D-alanyl-D-alanine + UMP [RHEA:28386]
Member: undecaprenyldiphospho-muramoylpentapeptide beta-N-acetylglucosaminyltransferase (EC 2.4.1.227). Genes: murG_1 (Athai_15800, A0A7R7DM10), murG_2 (Athai_24610, A0A7R7HXB1)
  di-trans,octa-cis-undecaprenyl diphospho-N-acetyl-alpha-D-muramoyl-L-alanyl-D-glutamyl-meso-2,6-diaminopimeloyl-D-alanyl-D-alanine + UDP-N-acetyl-alpha-D-glucosamine = di-trans,octa-cis-undecaprenyl diphospho-[N-acetyl-alpha-D-glucosaminyl-(1->4)]-N-acetyl-alpha-D-muramoyl-L-alanyl-D-glutamyl-meso-2,6-diaminopimeloyl-D-alanyl-D-alanine + UDP + H(+) [RHEA:31227]
Member: lipid II isoglutaminyl synthase (glutamine-hydrolyzing) (EC 6.3.5.13); glutaminase (EC 3.5.1.2). Genes: gatD (Athai_24500, A0A7R7DNP1)
  beta-D-GlcNAc-(1->4)-Mur2Ac(oyl-L-Ala-gamma-D-Glu-L-Lys-D-Ala-D-Ala)-di-trans,octa-cis-undecaprenyl diphosphate + L-glutamine + ATP + H2O = beta-D-GlcNAc-(1->4)-Mur2Ac(oyl-L-Ala-D-isoglutaminyl-L-Lys-D-Ala-D-Ala)-di-trans,octa-cis-undecaprenyl diphosphate + L-glutamate + ADP + phosphate + H(+) [RHEA:57928]
  L-glutamine + H2O = L-glutamate + NH4(+) [RHEA:15889]
Member: lipid II isoglutaminyl synthase (glutamine-hydrolyzing) (EC 6.3.5.13). Genes: murT (Athai_24510, A0A7R7DNL6)
  beta-D-GlcNAc-(1->4)-Mur2Ac(oyl-L-Ala-gamma-D-Glu-L-Lys-D-Ala-D-Ala)-di-trans,octa-cis-undecaprenyl diphosphate + L-glutamine + ATP + H2O = beta-D-GlcNAc-(1->4)-Mur2Ac(oyl-L-Ala-D-isoglutaminyl-L-Lys-D-Ala-D-Ala)-di-trans,octa-cis-undecaprenyl diphosphate + L-glutamate + ADP + phosphate + H(+) [RHEA:57928]
  beta-D-GlcNAc-(1->4)-Mur2Ac(oyl-L-Ala-gamma-D-Glu-L-Lys-D-Ala-D-Ala)-di-trans,octa-cis-undecaprenyl diphosphate + ATP = beta-D-GlcNAc-(1->4)-Mur2Ac(oyl-L-Ala-gamma-D-O-P-Glu-L-Lys-D-Ala-D-Ala)-di-trans,octa-cis-undecaprenyl diphosphate + ADP [RHEA:59488]
  beta-D-GlcNAc-(1->4)-Mur2Ac(oyl-L-Ala-gamma-D-O-P-Glu-L-Lys-D-Ala-D-Ala)-di-trans,octa-cis-undecaprenyl diphosphate + NH4(+) = beta-D-GlcNAc-(1->4)-Mur2Ac(oyl-L-Ala-D-isoglutaminyl-L-Lys-D-Ala-D-Ala)-di-trans,octa-cis-undecaprenyl diphosphate + phosphate + H(+) [RHEA:57932]
Other members. Genes: Athai_08040 (A0A7R7DKT5), Athai_11120 (A0A7R7DKW0), Athai_44940 (A0A7R7DSL8), Athai_60410 (A0A7R7HZQ9)
